EMBL GEMs Marivita geojedonensis DPG 138: Folate biosynthesis
Organism: Marivita geojedonensis DPG 138
3 reactions and 1 gene.
The model file names no subsystems; reactions are grouped by the subsystem or pathway that their identifiers have in BiGG, VMH, KEGG or MetaCyc, so a group may be only a fragment of its pathway.

1. Dihydroneopterin aldolase (DHNPA_1)
   Dihydroneopterin => Glycolaldehyde + 2 Amino 4 hydroxy 6 hydroxymethyl 7 8 dihydropteridine  (cytosol)

2. Dihydropteroate synthase (DHPS)
   4-Aminobenzoate + 2 Amino 4 hydroxy 6 hydroxymethyl 7 8 dihydropteridine => Dihydropteroate + H2O  (cytosol)
   Genes: WP_085636385.1

3. PABB, EC 2.6.1.85
   Chorismate + Ammonium => 4-amino-4-deoxychorismate + H2O  (cytosol)